Organism: Pseudochrobactrum algeriensis, genome GCF_018436245.1 (Alphaproteobacteria); 7 of 13 orthologous groups of one pathway present.

- PanB, Ketopantoate hydroxymethyltransferase (COG0413; EC 2.1.2.11): KHQ09_RS06705 (WP_213597224.1, 269 aa)
- PanE, Ketopantoate reductase (COG1893; EC 1.1.1.169): KHQ09_RS04270 (WP_213599795.1, 360 aa)
- PanC, Pantothenate synthetase (pantoate--beta-alanine ligase, AMP-forming) (COG0414; EC 6.3.2.1): KHQ09_RS06700 (WP_213597222.1, 285 aa)
- CoaA, Pantothenate kinase (COG1072; EC 2.7.1.33): KHQ09_RS02525 (WP_213596086.1, 214 aa), KHQ09_RS17485 (WP_162994456.1, 321 aa)
- CoaBC, Phosphopantothenoylcysteine synthetase (COG0452; EC 4.1.1.36;EC 6.3.2.5): KHQ09_RS14240 (WP_213598910.1, 459 aa)
- CoaD, Phosphopantetheine adenylyltransferase (COG0669; EC 2.7.7.3): KHQ09_RS08110 (WP_213599882.1, 164 aa)
- CoaE, Dephospho-CoA kinase (COG0237; EC 2.7.1.24): KHQ09_RS17395 (WP_213599574.1, 196 aa)
Not found in this genome: PanD (COG0853), GadA (COG0076), aPPS (COG1701), PanK (COG5146), PoK (COG1829), CAB4 (COG1019)

Pathway or system: Pantothenate/CoA biosynthesis.
